RNA processing > tRNA modification > tRNA methylation > TRM8-TRM82 tRNA guanine-methyltransferase complex > component *(TRM82)
Solanum tuberosum, MapMan bin assignment (Mercator4 v7, UniTato)

Identifier: 15.5.1.8.2
Parent bin: RNA processing > tRNA modification > tRNA methylation > TRM8-TRM82 tRNA guanine-methyltransferase complex

Genes assigned to this bin (1):
- Soltu.DM.06G001050
